One subsystem of EMBL GEMs Novosphingobium pentaromativorans US6 1, a genome-scale metabolic model of Novosphingobium pentaromativorans US6 1: 9 reactions and 9 genes.
The model file names no subsystems; reactions are grouped by the subsystem or pathway that their identifiers have in BiGG, VMH, KEGG or MetaCyc, so a group may be only a fragment of its pathway.

- NADP+ + D-Serine <=> 2-Aminomalonate semialdehyde + H+ + NADPH in the cytosol. D-serine dehydrogenase, encoded by WP_038575958.1.
- NADP+ + L-Serine <=> 2-Aminomalonate semialdehyde + H+ + NADPH in the cytosol. L-serine dehydrogenase (EC 1.1.1.276), encoded by WP_038575958.1.
- 3-Phospho-D-glycerate + NAD+ => 3-Phosphohydroxypyruvate + H+ + NADH in the cytosol. Phosphoglycerate dehydrogenase (EC 1.1.1.95), encoded by WP_007014276.1 or WP_038576396.1.
- 3-Phosphohydroxypyruvate + L-Glutamate => 2-Oxoglutarate + O-Phospho-L-serine in the cytosol. Phosphoserine transaminase (EC 2.6.1.52), encoded by WP_007011530.1.
- H2O + O-Phospho-L-serine => Phosphate + L-Serine in the cytosol. Phosphoserine phosphatase (L-serine) (EC 3.1.3.3), encoded by WP_007010975.1.
- L-Serine + 5,6,7,8-Tetrahydrofolate <=> Glycine + H2O + 5,10-Methylenetetrahydrofolate in the cytosol. Glycine hydroxymethyltransferase, reversible (EC 2.1.2.1), encoded by WP_007010958.1.
- Acetyl-CoA + Glycine <=> L-2-Amino-3-oxobutanoate + CoA in the cytosol. Glycine C-acetyltransferase (EC 2.3.1.37), encoded by WP_007012867.1.
- L-Serine => Ammonium + Pyruvate in the cytosol. L-serine deaminase (EC 4.3.1.19), encoded by WP_007013014.1 or WP_007013113.1.
- D-Serine => Ammonium + Pyruvate in the cytosol. D-serine deaminase (EC 4.3.1.18), encoded by WP_007013014.1.

Genes: WP_038575958.1, WP_007010958.1, WP_007012867.1, WP_007014276.1, WP_038576396.1, WP_007011530.1, WP_007010975.1, WP_007013014.1, WP_007013113.1

Subsystem: Glycine and Serine Metabolism